Nutrient uptake > sulfur assimilation > sulfate assimilation > ATP sulfurylase (APS)
Brassica oleracea, MapMan bin assignment (PLAZA 5.0)

Identifier: 25.2.1.1
Parent bin: Nutrient uptake > sulfur assimilation > sulfate assimilation

Genes assigned to this bin (6):
BolC7t43161H, BolC3t17551H, BolC8t49620H, BolC1t02786H, BolC2t10465H, BolC5t32763H
